MapMan bin: Cell cycle organisation > DNA replication > initiation > MCM8-9 auxiliary complex > component MCM8
Species: Lotus japonicus
Database: MapMan bin assignment (PLAZA 5.0)
Identifier: 13.2.2.2.1
Parent bin: Cell cycle organisation > DNA replication > initiation > MCM8-9 auxiliary complex

Genes assigned to this bin (1):
- Lj1g0004431
